Organism: Halobacillus locisalis. Proteins placed by automatic annotation (unreviewed entries).

Sub-pathway: (S)-malate from isocitrate
Step 2 of 2: malate synthase (EC 2.3.3.9). Genes: aceB (H0266_12415, A0A838CVR2)
  glyoxylate + acetyl-CoA + H2O = (S)-malate + CoA + H(+) [RHEA:18181]

Pathway: glyoxylate cycle (carbohydrate metabolism) in Halobacillus locisalis.
